One subsystem of EMBL GEMs Solirubrobacter soli DSM 22325, a genome-scale metabolic model of Solirubrobacter soli DSM 22325: 12 reactions and 7 genes.
The model file names no subsystems; reactions are grouped by the subsystem or pathway that their identifiers have in BiGG, VMH, KEGG or MetaCyc, so a group may be only a fragment of its pathway.

- N-Acetyl-D-mannosamine + H2O + Phosphoenolpyruvate -> N-Acetylneuraminate + Phosphate in the cytosol. N-Acetylneuraminate pyruvate-lyase (EC 2.5.1.56), encoded by WP_053225805.1.
- H2O + Two linked disacharide pentapeptide and tripeptide murein units (uncrosslinked, middle of chain) -> D-Alanine + Two linked disacharide tetrapeptide and tripeptide murein units (uncrosslinked, middle of chain) in the periplasm. Murein D,D-carboxypeptidase (murein5p3p) (periplasm) (EC 3.4.16.4), encoded by WP_028061925.1 or WP_028065281.1.
- 2 Undecaprenyl-diphospho-N-acetylmuramoyl-(N-acetylglucosamine)-L-ala-D-glu-meso-2,6-diaminopimeloyl-D-ala-D-ala [cytosol] -> 2 H+ [cytosol] + 2 Undecaprenyl diphosphate [cytosol] + Two linked disacharide pentapeptide murein units (uncrosslinked, middle of chain) [periplasm]. Murein polymerizing transglycosylase, encoded by WP_028064449.1 or WP_037495953.1.
- Two linked disacharide pentapeptide murein units (uncrosslinked, middle of chain) -> D-Alanine + Two disacharide linked murein units, pentapeptide crosslinked tetrapeptide (A2pm->D-ala) (middle of chain) in the periplasm. Murein crosslinking transpeptidase 1A:(A2pm->D-ala) (periplasm), encoded by WP_028063749.1 or WP_084285804.1.
- H2O + Two disacharide linked murein units, pentapeptide crosslinked tetrapeptide (A2pm->D-ala) (middle of chain) -> D-Alanine + Two disacharide linked murein units, tetrapeptide corsslinked tetrapeptide (A2pm->D-ala) (middle of chain) in the periplasm. Murein D,D-carboxypeptidase (murein5px4p) (periplasm) (EC 3.4.16.4), encoded by WP_028061925.1 or WP_028065281.1.
- Two linked disacharide pentapeptide murein units (uncrosslinked, middle of chain) -> D-Alanyl-D-alanine + Two disacharide linked murein units, pentapeptide corsslinked tripeptide (A2pm->A2pm) (middle of chain) in the periplasm. Murein crosslinking transpeptidase 1B:(A2pm->A2pm) (periplasm), encoded by WP_084285804.1.
- H2O + Two disacharide linked murein units, pentapeptide corsslinked tripeptide (A2pm->A2pm) (middle of chain) -> D-Alanyl-D-alanine + Two disacharide linked murein units, tripeptide crosslinked tripeptide (A2pm->A2pm) (middle of chain) in the periplasm. Murein L,D-carboxypeptidase (murein5px3p) (periplasm) (EC 3.4.17.13), no gene assigned.
- H2O + Two linked disacharide pentapeptide murein units (uncrosslinked, middle of chain) -> D-Alanine + Two linked disacharide pentapeptide and tetrapeptide murein units (uncrosslinked, middle of chain) in the periplasm. Murein D,D-carboxypeptidase (murein5p5p) (periplasm) (EC 3.4.16.4), encoded by WP_028061925.1 or WP_028065281.1.
- H2O + Two linked disacharide pentapeptide and tetrapeptide murein units (uncrosslinked, middle of chain) -> D-Alanine + Two linked disacharide tetrapeptide murein units (uncrosslinked, middle of chain) in the periplasm. Murein D,D-carboxypeptidase (murein5p4p) (periplasm) (EC 3.4.16.4), encoded by WP_028061925.1 or WP_028065281.1.
- Undecaprenyl-diphospho-N-acetylmuramoyl-(N-acetylglucosamine)-L-ala-D-glu-meso-2,6-diaminopimeloyl-D-ala-D-ala [cytosol] + Two linked disacharide pentapeptide murein units (uncrosslinked, middle of chain) [periplasm] -> H+ [cytosol] + Undecaprenyl diphosphate [cytosol] + Three linked disacharide pentapeptide murein units (uncrosslinked, middle of chain) [periplasm]. Murein polymerizing transglycosylase 2 (three linked units), no gene assigned.
- Three linked disacharide pentapeptide murein units (uncrosslinked, middle of chain) -> 2 D-Alanine + Three disacharide linked murein units (pentapeptide crosslinked tetrapeptide (A2pm->D-ala) tetrapeptide corsslinked tetrapeptide (A2pm->D-ala)) (middle of chain) in the periplasm. Murein crosslinking transpeptidase 1A:(A2pm->D-ala) (periplasm), encoded by WP_028063749.1 or WP_084285804.1.
- H2O + Three disacharide linked murein units (pentapeptide crosslinked tetrapeptide (A2pm->D-ala) tetrapeptide corsslinked tetrapeptide (A2pm->D-ala)) (middle of chain) -> D-Alanine + Three disacharide linked murein units (tetrapeptide crosslinked tetrapeptide (A2pm->D-ala) & tetrapeptide corsslinked tetrapeptide (A2pm->D-ala)) (middle of chain) in the periplasm. Murein D,D-carboxypeptidase (murein5px4px4p) (periplasm) (EC 3.4.16.4), encoded by WP_028061925.1 or WP_028065281.1.

Genes: WP_053225805.1, WP_028063749.1, WP_084285804.1, WP_028061925.1, WP_028065281.1, WP_028064449.1, WP_037495953.1

Subsystem: Murein Biosynthesis